Pathway: Protein export - Aminipila luticellarii
KEGG pathway amij03060
Organism: Aminipila luticellarii (Prokaryotes > Bacteria > Clostridia > Aminipila)
Genes are placed on KEGG's reference pathway by orthology. The organism may not use every step.
Class: Genetic Information Processing > Folding, sorting and degradation

The protein export is the active transport of proteins from the cytoplasm to the exterior of the cell, or to the periplasmic compartment in Gram-negative bacteria. The sec dependent pathway is the general protein export system that transports newly synthesized proteins into or across the cell membrane. The translocation channel is formed from a conserved trimeric membrane protein complex, called the Sec61/SecY complex. The twin-arginine translocation (Tat) pathway is another protein transport system that transports folded proteins in bacteria, archaea, and chloroplasts. Many Tat systems comprise three functionally different membrane proteins, TatA, TatB, and TatC, but TatA and TatE seem to have overlapping functions, with TatA having by far the more important role.

## Genes
- secY (EQM06_01860): preprotein translocase subunit SecY [K03076]
- secE (EQM06_10010): preprotein translocase subunit SecE [K03073]
- secG (EQM06_08290): preprotein translocase subunit SecG [K03075]
- secF (EQM06_06335): protein translocase subunit SecF [K12257]
- yajC (EQM06_06345): preprotein translocase subunit YajC [K03210]
- EQM06_12795: YidC/Oxa1 family membrane protein insertase [K03217]
- secA (EQM06_11565): preprotein translocase subunit SecA [K03070; EC 7.4.2.8]
- EQM06_07860: signal recognition particle protein [K03106; EC 3.6.5.4]
- ffs (EQM06_09915): signal recognition particle sRNA large type [K01983]
- ftsY (EQM06_03790): signal recognition particle-docking protein FtsY [K03110]
- arsA (EQM06_03260): arsenical pump-driving ATPase [K01551; EC 7.3.2.7, 7.3.-.-]
- lepB (EQM06_09795): signal peptidase I [K03100; EC 3.4.21.89]
- lspA (EQM06_07810): signal peptidase II [K03101; EC 3.4.23.36]
